A KEGG organism pathway
Organism: Halothece sp. PCC 7418 (Prokaryotes > Bacteria > Cyanobacteriota > Halothece)
The steps and any description are KEGG's general ones. This genome's genes are matched to them by orthology.

Reaction sequence 1
Step 1: Sulfate <=> Adenylyl sulfate. ATP + Sulfate <=> Diphosphate + Adenylyl sulfate (R00529, EC 2.7.7.4). Catalysed by sulfate adenylyltransferase: PCC7418_1618.
Step 2: Adenylyl sulfate => 3'-Phosphoadenylyl sulfate. ATP + Adenylyl sulfate <=> ADP + 3'-Phosphoadenylyl sulfate (R00509, EC 2.7.1.25). Catalysed by adenylylsulfate kinase: PCC7418_1136.
Step 3: 3'-Phosphoadenylyl sulfate => Sulfite. Thioredoxin + 3'-Phosphoadenylyl sulfate <=> Thioredoxin disulfide + Sulfite + Adenosine 3',5'-bisphosphate (R02021, EC 1.8.4.8). Catalysed by phosphoadenosine phosphosulfate reductase: PCC7418_0292.
Step 4: Sulfite <=> Hydrogen sulfide. Hydrogen sulfide + 6 Oxidized ferredoxin + 3 H2O <=> Sulfite + 6 Reduced ferredoxin + 6 H+ (R00859, EC 1.8.7.1). Catalysed by sulfite reductase (ferredoxin): PCC7418_1824.

Reaction sequence 2
Step 1: L-Serine => O-Acetyl-L-serine. L-Serine + Acetyl-CoA <=> O-Acetyl-L-serine + CoA (R00586, EC 2.3.1.30). Catalysed by serine O-acetyltransferase: PCC7418_2102, PCC7418_1780.
Step 2: O-Acetyl-L-serine + Hydrogen sulfide => L-Cysteine. O-Acetyl-L-serine + Hydrogen sulfide <=> L-Cysteine + Acetate (R00897, EC 2.5.1.47). Catalysed by cysteine synthase: PCC7418_1401, PCC7418_1772, PCC7418_0968.

Further reactions
- Sulfate <=> Adenylyl sulfate. ADP + Sulfate <=> Orthophosphate + Adenylyl sulfate (R00530, EC 2.7.7.5). Catalysed by sulfate adenylyltransferase (ADP) / ATP adenylyltransferase: PCC7418_2041.
- 3'-Phosphoadenylyl sulfate => Adenylyl sulfate. 3'-Phosphoadenylyl sulfate + H2O <=> Adenylyl sulfate + Orthophosphate (R00508, EC 3.1.3.7). Catalysed by 3'(2'), 5'-bisphosphate nucleotidase: PCC7418_0549.
- Hydrogen sulfide => Polysulfide. n Hydrogen sulfide + n Quinone <=> Polysulfide + n Hydroquinone (R10152, EC 1.8.5.4). Catalysed by sulfide:quinone oxidoreductase: PCC7418_0797.
- Thiosulfate => Sulfite. Thiosulfate + Cyanide ion <=> Sulfite + Thiocyanate (R01931, EC 2.8.1.1). Catalysed by thiosulfate/3-mercaptopyruvate sulfurtransferase: PCC7418_2275.
- L-Homoserine => O-Succinyl-L-homoserine. Succinyl-CoA + L-Homoserine <=> CoA + O-Succinyl-L-homoserine (R01777, EC 2.3.1.46). Catalysed by homoserine O-acetyltransferase/O-succinyltransferase: PCC7418_0605.

The pathway described above: Sulfur metabolism - Halothece sp. PCC 7418
KEGG pathway hao00920
Class: Metabolism > Energy metabolism

Modules complete in this genome
- Cysteine biosynthesis, serine => cysteine (M00021)
- Assimilatory sulfate reduction, sulfate => H2S (M00176)
